NAD(+) biosynthesis in Faunimonas pinastri

Class: Cofactor biosynthesis. Proteins placed by automatic annotation (unreviewed entries).

Sub-pathway: nicotinate D-ribonucleotide from nicotinate
Step 1 of 1: nicotinate phosphoribosyltransferase (EC 6.3.4.21). Genes: pncB (SAMN05216548_101309, A0A1H9A2J9)
  5-phospho-alpha-D-ribose 1-diphosphate + nicotinate + ATP + H2O = nicotinate beta-D-ribonucleotide + ADP + phosphate + diphosphate [RHEA:36163]

Sub-pathway: deamido-NAD(+) from nicotinate D-ribonucleotide
Step 1 of 1: nicotinate-nucleotide adenylyltransferase (EC 2.7.7.18). Genes: nadD (SAMN05216548_113136, A0A1H9MIZ9)
  nicotinate beta-D-ribonucleotide + ATP + H(+) = deamido-NAD(+) + diphosphate [RHEA:22860]

Sub-pathway: NAD(+) from deamido-NAD(+) (L-Gln route)
Step 1 of 1: NAD(+) synthase (glutamine-hydrolyzing) (EC 6.3.5.1). Genes: nadE (SAMN05216548_11848, A0A1H9P5I9)
  deamido-NAD(+) + L-glutamine + ATP + H2O = L-glutamate + AMP + diphosphate + NAD(+) + H(+) [RHEA:24384]
